Organism: Allomyces macrogynus ATCC 38327. Proteins placed by automatic annotation (unreviewed entries).

Member: tetrahydrofolate synthase (EC 6.3.2.17). Genes: AMAG_07139 (A0A0L0SHE0), AMAG_08044 (A0A0L0SK48)
  (6S)-5,6,7,8-tetrahydrofolyl-(gamma-L-Glu)(n) + L-glutamate + ATP = (6S)-5,6,7,8-tetrahydrofolyl-(gamma-L-Glu)(n+1) + ADP + phosphate + H(+) [RHEA:10580]
Other members. Genes: AMAG_11428 (A0A0L0SXA0)

Pathway: tetrahydrofolylpolyglutamate biosynthesis (cofactor biosynthesis) in Allomyces macrogynus ATCC 38327.
